Pathway: Flagellar assembly - Streptococcus pyogenes MGAS5005 (serotype M1)
KEGG pathway spz02040
Organism: Streptococcus pyogenes MGAS5005 (serotype M1) (Prokaryotes > Bacteria > Bacilli > Streptococcus)
Derived from the reference map by orthology, which does not show that the pathway is active here.
Class: Cellular Processes > Cell motility

Genes
- M5005_Spy0270: ABC transporter substrate-binding protein [K02424]
- M5005_Spy0706: cystine-binding protein [K02424]
- rpoD (M5005_Spy0600): RNA polymerase sigma factor [K03086]
